Glyoxylate cycle in Fusarium tricinctum

Class: Carbohydrate metabolism. Proteins placed by automatic annotation (unreviewed entries).

Sub-pathway: (S)-malate from isocitrate
Step 2 of 2: malate synthase (EC 2.3.3.9). Genes: BKA59DRAFT_486169 (A0A8K0W7M5)
  glyoxylate + acetyl-CoA + H2O = (S)-malate + CoA + H(+) [RHEA:18181]
